A KEGG organism pathway
Organism: Sphingomonas sp. KC8 (Prokaryotes > Bacteria > Alphaproteobacteria > Sphingomonas)
Genes are placed on KEGG's reference pathway by orthology. The organism may not use every step.

Genes:
KC8_02115: tRNA-Met [K14230]
KC8_10165: tRNA-Met [K14230]
KC8_12285: tRNA-Met [K14230]
KC8_16600: tRNA-Met [K14230]
KC8_18890: molecular chaperone DnaK [K04043]
KC8_18470: molecular chaperone GroEL [K04077; EC 5.6.1.7]
KC8_19185: molecular chaperone GroEL [K04077; EC 5.6.1.7]

The pathway described above: Integrated stress response (ISR) signaling pathway - Sphingomonas sp. KC8
KEGG pathway spkc04156
Class: Cellular Processes > Cell growth and death
